Organism: Quercus lobata
Source: MapMan bin assignment (PLAZA 5.0)

Thymidine kinase (4):
- QL05p068673
- QL05p069039
- QL09p043121
- TK1A (Thymidine kinase)

Multisubstrate deoxyribonucleoside kinase (1):
- DNK (P-loop containing nucleoside triphosphate hydrolases superfamily protein)

Thymidylate kinase (3):
- LOC115974340 (thymidylate kinase-like)
- QL02p008646
- QL02p026417

Nucleoside diphosphate kinase (3):
- NDPK2 (nucleoside diphosphate kinase 2)
- NDPK1 (nucleoside diphosphate kinase)
- LOC115975284 (nucleoside diphosphate kinase 3-like)

MapMan bin: Nucleotide metabolism > deoxynucleotides > salvage pathway
Identifier: 6.3.2
Parent bin: Nucleotide metabolism > deoxynucleotides
Child terms with annotated genes: Nucleotide metabolism > deoxynucleotides > salvage pathway > thymidine kinase (TK1) (4); Nucleotide metabolism > deoxynucleotides > salvage pathway > multisubstrate deoxyribonucleoside kinase (TK2) (1); Nucleotide metabolism > deoxynucleotides > salvage pathway > thymidylate kinase (3); Nucleotide metabolism > deoxynucleotides > salvage pathway > nucleoside diphosphate kinase (3)
